MapMan bin: Polyamine metabolism > putrescine biosynthesis > plastidial/nuclear pathway > agmatine iminohydrolase
Species: Chlamydomonas reinhardtii
Database: MapMan bin assignment (PLAZA 5.0)
Identifier: 8.1.1.2
Parent bin: Polyamine metabolism > putrescine biosynthesis > plastidial/nuclear pathway

Genes assigned to this bin (2):
- CHLRE_01g053300v5 (uncharacterized protein)
- CHLRE_01g009350v5 (uncharacterized protein)
